MapMan bin: Protein homeostasis > ubiquitin-proteasome system > membrane-associated protein degradation
Species: Medicago truncatula
Database: MapMan bin assignment (PLAZA 5.0)
Identifier: 19.2.4
Parent bin: Protein homeostasis > ubiquitin-proteasome system
Child terms with annotated genes: Protein homeostasis > ubiquitin-proteasome system > membrane-associated protein degradation > CDC48-NPL4-UFD1 chaperone complex (14); Protein homeostasis > ubiquitin-proteasome system > membrane-associated protein degradation > ER-associated protein degradation (ERAD) (24); Protein homeostasis > ubiquitin-proteasome system > membrane-associated protein degradation > chloroplast-associated protein degradation (CHLORAD) (6); Protein homeostasis > ubiquitin-proteasome system > membrane-associated protein degradation > lipid droplet-associated protein degradation (LDAD) (1); Protein homeostasis > ubiquitin-proteasome system > membrane-associated protein degradation > inner nuclear membrane-associated protein degradation (INMAD) (2)

Protein homeostasis > ubiquitin-proteasome system > membrane-associated protein degradation > CDC48-NPL4-UFD1 chaperone complex (14):
Medtr1g063380 Medtr2g007010 Medtr2g095210 Medtr2g095320 Medtr3g023890 Medtr3g023900 Medtr4g064260 Medtr4g064300 Medtr4g064330 Medtr7g088850 Medtr7g088980 Medtr7g101870 Medtr7g107480 Medtr8g105250

Protein homeostasis > ubiquitin-proteasome system > membrane-associated protein degradation > ER-associated protein degradation (ERAD) (24):
- Medtr0531s0010
- Medtr1g111090
- Medtr2g011420
- Medtr2g022890
- Medtr2g037940
- Medtr2g096690
- Medtr2g105410
- Medtr2g450740
- Medtr3g408340
- Medtr4g063490
- Medtr4g069090
- Medtr4g077800
- Medtr4g100740
- Medtr4g103350
- Medtr5g007710
- Medtr5g023830
- Medtr6g013690
- Medtr6g022770
- Medtr6g023080
- Medtr7g114940
- Medtr7g407040
- Medtr8g073920
- Medtr8g102300
- Medtr8g107400

Protein homeostasis > ubiquitin-proteasome system > membrane-associated protein degradation > chloroplast-associated protein degradation (CHLORAD) (6):
Medtr7g094290, Medtr2g087590, Medtr1g089940, Medtr1g070230, Medtr1g089900, Medtr1g089910

Protein homeostasis > ubiquitin-proteasome system > membrane-associated protein degradation > lipid droplet-associated protein degradation (LDAD) (1):
- Medtr1g077740

Protein homeostasis > ubiquitin-proteasome system > membrane-associated protein degradation > inner nuclear membrane-associated protein degradation (INMAD) (2):
- Medtr2g024420
- Medtr5g085870
